D-ribose degradation in Naasia lichenicola

Class: Carbohydrate metabolism. Proteins placed by automatic annotation (unreviewed entries).

Sub-pathway: D-ribose 5-phosphate from beta-D-ribopyranose
Step 2 of 2: ribokinase (EC 2.7.1.15). Genes: rbsK (E6C64_09645, A0A4S4FKG3)
  D-ribose + ATP = D-ribose 5-phosphate + ADP + H(+) [RHEA:13697]
